Teichoic acid biosynthesis - Citricoccus sp. SGAir0253
KEGG pathway cig00552
Organism: Citricoccus sp. SGAir0253 (Prokaryotes > Bacteria > Actinomycetota > Citricoccus)
Projected from a reference pathway through KEGG orthologs, so not all of it need apply to this organism.
Class: Metabolism > Glycan biosynthesis and metabolism

[Reactions]
- di-trans,poly-cis-Undecaprenyl diphosphate => di-trans,poly-cis-Undecaprenyl phosphate. di-trans,poly-cis-Undecaprenyl diphosphate + H2O <=> di-trans,poly-cis-Undecaprenyl phosphate + Orthophosphate (R05627, EC 3.6.1.27). Catalysed by undecaprenyl-diphosphatase: E7744_07615.
